# Glycerophospholipid metabolism - Pseudonocardia petroleophila
KEGG pathway ppel00564
Organism: Pseudonocardia petroleophila (Prokaryotes > Bacteria > Actinomycetota > Pseudonocardia)
Projected from a reference pathway through KEGG orthologs, so not all of it need apply to this organism.
Class: Metabolism > Lipid metabolism

## Phosphatidylcholine (PC) biosynthesis, PE => PC (module M00091, complete in this genome)
1) Phosphatidylethanolamine => Phosphatidyl-N-methylethanolamine. S-Adenosyl-L-methionine + Phosphatidylethanolamine <=> S-Adenosyl-L-homocysteine + Phosphatidyl-N-methylethanolamine (R02056, EC 2.1.1.17). Catalysed by phosphatidylethanolamine/phosphatidyl-N-methylethanolamine N-methyltransferase: H6H00_30060, H6H00_22380, H6H00_16580.
2) Phosphatidyl-N-methylethanolamine => Phosphatidyl-N-dimethylethanolamine. S-Adenosyl-L-methionine + Phosphatidyl-N-methylethanolamine <=> S-Adenosyl-L-homocysteine + Phosphatidyl-N-dimethylethanolamine (R03424, EC 2.1.1.71). Catalysed by phosphatidylethanolamine/phosphatidyl-N-methylethanolamine N-methyltransferase: H6H00_30060, H6H00_22380, H6H00_16580.
3) Phosphatidyl-N-dimethylethanolamine => Phosphatidylcholine. S-Adenosyl-L-methionine + Phosphatidyl-N-dimethylethanolamine <=> S-Adenosyl-L-homocysteine + Phosphatidylcholine (R01320, EC 2.1.1.71). Catalysed by phosphatidylethanolamine/phosphatidyl-N-methylethanolamine N-methyltransferase: H6H00_30060, H6H00_22380, H6H00_16580.

## Phosphatidylethanolamine (PE) biosynthesis, PA => PS => PE (module M00093, complete in this genome)
1) Phosphatidate => CDP-diacylglycerol. CTP + Phosphatidate <=> Diphosphate + CDP-diacylglycerol (R01799, EC 2.7.7.41). Catalysed by phosphatidate cytidylyltransferase: H6H00_31045.
2) CDP-diacylglycerol => Phosphatidylserine. CDP-diacylglycerol + L-Serine <=> CMP + Phosphatidylserine (R01800, EC 2.7.8.8). Catalysed by CDP-diacylglycerol---serine O-phosphatidyltransferase: H6H00_10840.
3) Phosphatidylserine => Phosphatidylethanolamine. Phosphatidylserine <=> Phosphatidylethanolamine + CO2 (R02055, EC 4.1.1.65). Catalysed by phosphatidylserine decarboxylase: H6H00_10835.

## Further reactions
* sn-Glycero-3-phosphocholine => sn-Glycerol 3-phosphate + Choline. sn-Glycero-3-phosphocholine + H2O <=> Choline + sn-Glycerol 3-phosphate (R01030, EC 3.1.4.46). Catalysed by glycerophosphoryl diester phosphodiesterase: H6H00_06250, H6H00_23850.
* sn-Glycerol 3-phosphate <=> Glycerone phosphate. sn-Glycerol 3-phosphate + NAD+ <=> Glycerone phosphate + NADH + H+ (R00842, EC 1.1.1.94). Catalysed by glycerol-3-phosphate dehydrogenase (NAD(P)+): H6H00_14770.
* 1-Acyl-sn-glycerol 3-phosphate => Phosphatidate. Phosphatidate + CoA <=> 1-Acyl-sn-glycerol 3-phosphate + Acyl-CoA (R02241, EC 2.3.1.51). Catalysed by 1-acyl-sn-glycerol-3-phosphate acyltransferase: H6H00_09190, H6H00_25350, H6H00_27615.
* sn-Glycerol 3-phosphate <=> Glycerone phosphate. sn-Glycerol 3-phosphate + NADP+ <=> Glycerone phosphate + NADPH + H+ (R00844, EC 1.1.1.94). Catalysed by glycerol-3-phosphate dehydrogenase (NAD(P)+): H6H00_14770.
* sn-Glycerol 3-phosphate <=> Glycerone phosphate. sn-Glycerol 3-phosphate + FAD <=> Glycerone phosphate + FADH2 (R00848, EC 1.1.5.3). Catalysed by glycerol-3-phosphate dehydrogenase: H6H00_00830.
* sn-Glycerol 3-phosphate => 1-Acyl-sn-glycerol 3-phosphate. sn-Glycerol 3-phosphate + Acyl-CoA <=> 1-Acyl-sn-glycerol 3-phosphate + CoA (R00851, EC 2.3.1.15). Catalysed by glycerol-3-phosphate O-acyltransferase: H6H00_21730.
* Ethanolamine <=> Acetaldehyde. Ethanolamine <=> Acetaldehyde + Ammonia (R00749, EC 4.3.1.7). Catalysed by ethanolamine ammonia-lyase large subunit: H6H00_22730; ethanolamine ammonia-lyase small subunit: eutC (H6H00_22725).
* sn-Glycero-3-phosphoethanolamine => Ethanolamine + sn-Glycerol 3-phosphate. sn-Glycero-3-phosphoethanolamine + H2O <=> Ethanolamine + sn-Glycerol 3-phosphate (R01470, EC 3.1.4.46). Catalysed by glycerophosphoryl diester phosphodiesterase: H6H00_06250, H6H00_23850.
* CDP-diacylglycerol => Phosphatidylglycerophosphate. CDP-diacylglycerol + sn-Glycerol 3-phosphate <=> CMP + Phosphatidylglycerophosphate (R01801, EC 2.7.8.5). Catalysed by CDP-diacylglycerol---glycerol-3-phosphate 3-phosphatidyltransferase: pgsA (H6H00_16755), H6H00_20610.
* CDP-diacylglycerol + Phosphatidylglycerol => Cardiolipin. Phosphatidylglycerol + CDP-diacylglycerol <=> Cardiolipin + CMP (R02030, EC 2.7.8.41). Catalysed by cardiolipin synthase (CMP-forming): H6H00_24045.

## Compounds on the reference map, across all species
Acyl-CoA; L-Serine; Acetaldehyde; sn-Glycerol 3-phosphate; Glycerone phosphate; Choline; Phosphatidylcholine; Ethanolamine; CDP-diacylglycerol; CDP-choline; Phosphatidylglycerol; Ethanolamine phosphate; Phosphatidylethanolamine; Phosphatidate; CDP-glycerol; CDP-ethanolamine; Choline phosphate; sn-Glycerol 1-phosphate; 1,2-Diacyl-sn-glycerol; sn-Glycero-3-phosphocholine; 1-Acyl-sn-glycerol 3-phosphate; 1-Phosphatidyl-D-myo-inositol; N-Methylethanolamine phosphate; sn-Glycero-3-phosphoethanolamine; Phosphatidyl-N-methylethanolamine; Acetylcholine; Phosphatidylserine; Acylglycerone phosphate; 1-Acylglycerophosphoinositol; L-Serine-phosphoethanolamine; Phosphatidylglycerophosphate; 2-Acyl-sn-glycerol 3-phosphate; 1-Acyl-sn-glycero-3-phosphocholine; 2-Acyl-sn-glycero-3-phosphocholine; Phosphatidyl-N-dimethylethanolamine; 1-Acyl-sn-glycero-3-phosphoethanolamine; 3-(O-Geranylgeranyl)-sn-glycerol 1-phosphate; 2,3-Bis-(O-geranylgeranyl)-sn-glycerol 1-phosphate; 2-Acyl-sn-glycero-3-phosphoethanolamine; 2-Acyl-sn-glycero-3-phosphoserine; Aminoacyl-phosphatidylglycerol; Cardiolipin; Triethanolamine; Diethanolamine; Phosphodimethylethanolamine; CDP-2,3-bis-(O-geranylgeranyl)-sn-glycerol; 1-Acyl-sn-glycero-3-phosphoserine; 1-Acyl-sn-glycero-3-phosphoglycerol; Monolysocardiolipin; Diacylglycerylhomoserine; Diacylglyceryl-N,N,N-trimethylhomoserine; 2,3-Bis-(O-geranylgeranyl)-sn-glycero-1-phospho-L-serine; 2,3-Bis-(O-phytanyl)-sn-glycerol 1-phosphate; Heptaprenylglyceryl phosphate; Heptaprenylglycerol; Diacetylheptaprenylglycerol

## Modules complete in this genome
* Phosphatidylcholine (PC) biosynthesis, PE => PC (M00091)
* Phosphatidylethanolamine (PE) biosynthesis, PA => PS => PE (M00093)

## Related pathways
* Glycolysis / Gluconeogenesis; Glycine, serine and threonine metabolism; Glycerolipid metabolism; Inositol phosphate metabolism; Pyruvate metabolism
